AGORA2 Bifidobacterium dentium Bd1: Glyoxylate and dicarboxylate metabolism
Organism: Bifidobacterium dentium Bd1
7 reactions and 9 genes.

reaction | equation | compartment | EC | gene rule | PMID
2H3OGL: 2-Hydroxy-3-oxoadipate glyoxylate-lyase (carboxylating) | 2-Hydroxy-3-oxoadipate + Carbon dioxide <-> 2-Oxoglutarate + glyoxylate + proton | cytosol | - | BDP_RS08975 | -
GLXO1: Glyoxylate Oxidase | glyoxylate + Water + Nicotinamide adenine dinucleotide -> 2 proton + Nicotinamide adenine dinucleotide - reduced + oxalate(2-) | cytosol | - | BDP_RS10160 | -
FORMCOAT: Formyl-CoA transferase | formyl-CoA(4-) + proton + oxalate(2-) -> Formate + oxalyl-CoA | cytosol | 2.8.3.16 | WP_012902505.1 | -
GCALDL: Glycoaldehyde:CO2 ligase | Carbon dioxide + glycolaldehyde -> proton + 3-hydroxypyruvate | cytosol | 4.1.1.40 | BDP_RS05125 or BDP_RS05380 | -
GLYCK2: Glycerate Kinase | ATP + D-glycerate -> D-Glycerate 2-phosphate + ADP + proton | cytosol | 2.7.1.165, 2.7.1.31 | BDP_RS03940 | -
LCARS: lacaldehyde reductase (S-propane-1,2-diol forming) | proton + (S)-lactaldehyde + Nicotinamide adenine dinucleotide - reduced <-> (S)-propane-1,2-diol + Nicotinamide adenine dinucleotide | cytosol | 1.1.1.77 | (WP_003837200.1 or BDP_RS02635) or (BDP_RS02635 or WP_003837200.1) | -
PGLYCP: Phosphoglycolate Phosphatase | 2-phosphonatoglycolate(3-) + Water -> glycolate + hydrogenphosphate | cytosol | 3.1.3.18 | BDP_RS05615 | -